Organism: Citrullus lanatus subsp. vulgaris cv. Charleston Gray
Source: WatermelonCyc enzyme list, placed on PMN pathways by enzyme name (computationally predicted pathway/genome database)

Reaction steps:
1. NADH + H2O => (R)-NADHX (spontaneous)
2. (R)-NADHX => (S)-NADHX (EC 5.1.99.6)
   enzyme: NADHX epimerase, encoded by CLCG11G014410
3. NADH + H2O => (S)-NADHX (spontaneous)
4. ATP + (S)-NADHX => H+ + phosphate + NADH + ADP (EC 4.2.1.93)
   enzyme: ATP-dependent NADH-hydrate dehydratase, encoded by CLCG05G005360
   follows step 2

Genes (2): CLCG11G014410, CLCG05G005360

This is the pathway NADH repair

Identifier: PWY-6938
Pathway class: Generation of Precursor Metabolites and Energy
Evidence in the reference record: computational

Summary (from the reference record of this pathway):
Studies in the 1950's have shown that glyceraldehyde 3-phosphate dehydrogenase slowly catalyzes the formation of a hydrated form of NADH, called NADHX, from NADH [PMID 13174589]. The equilibrium of this hydration reaction is in favor (100/1) of the hydrated form [PMID 3061454], making the reaction virtually irreversible. In addition, NADHX can be formed spontaneously from NADH under slightly acidic conditions.

NADHX and NADPHX are inhibitors of several dehydrogenases [PMID 9851831] and it is thus important to eliminate them. This is achieved by the enzyme ATP-dependent NAD(P)H-hydrate dehydratase which has been originally described from yeast [Meinhart56]. Upon identification of the yeast enzyme it was found that homologs are found in the overwhelming majority of eukaryotes and prokaryotes. The human and yeast enzymes also accept (S)-NADPHX, with higher maximal activity [PMID 21994945].

Since both (R)-NADHX and (S)-NADHX are formed, but ATP-dependent NAD(P)H-hydrate dehydratase can only accept the S-form, the R form needs to be epimerized to the S-form before it can converted back to NADH. This is achieved by the enzyme NADHX epimerase [PMID 21994945].

While the two enzymes are encoded by two different genes in yeast and humans, in Escherichia coli a single bifunctional protein (encoded by the YjeF gene) is responsible for catalyzing both reactions. However, that protein differs from the eukaryotic proteins by using ADP rather than ATP to drive the dehydration reaction [PMID 21994945].
